Ubiquinone and other terpenoid-quinone biosynthesis in unclassified Parabacteroides (metagenomic species pangenome msp_0443)
Subsystem of Gut microbiome atlas model msp_0443, a genome-scale metabolic model of unclassified Parabacteroides (metagenomic species pangenome msp_0443). It holds 21 reactions.
The model file names no subsystems; reactions are grouped by the subsystem or pathway that their identifiers have in BiGG, VMH, KEGG or MetaCyc, so a group may be only a fragment of its pathway.

1. L-Tyrosine:2-oxoglutarate aminotransferase, EC 2.6.1.1, 2.6.1.1, 2.6.1.9, 2.6.1.5, 2.6.1.57, 2.6.1.9
   2-Oxoglutarate + L-Tyrosine <-> L-Glutamate + p-hydroxyphenylpyruvate  (cytosol)

2. chorismate pyruvate-lyase (4-hydroxybenzoate-forming), EC 4.1.3.40
   Chorismate -> Pyruvate + 4-Hydroxybenzoate  (cytosol)

3. Chorismate hydroxymutase, EC 5.4.4.2, 5.4.99.6
   Chorismate <-> Isochorismate  (cytosol)

4. 2-succinyl-5-enolpyruvyl-6-hydroxy-3-cyclohexene-1-carboxylate, EC 2.2.1.9
   2-Oxoglutarate + H+ + Isochorismate -> CO2 + 2-Succinyl-5-enolpyruvyl-6-hydroxy-3-cyclohexene-1-carboxylate  (cytosol)

5. O-succinylbenzoate-CoA synthase, EC 4.2.1.-, 4.2.1.113
   SHCHC -> H2O + Succinylbenzoate  (cytosol)

6. O-Succinylbenzoate:CoA ligase (AMP-forming), EC 6.2.1.26
   ATP + CoA + H+ + Succinylbenzoate -> PPi + AMP + Succinylbenzoyl-CoA  (cytosol)

7. rxn05024, EC 4.1.3.36
   H+ + Succinylbenzoyl-CoA -> H2O + 1,4-Dihydroxy-2-naphthoyl-CoA  (cytosol)

8. rxn05023, EC 3.1.2.-
   H2O + 1,4-Dihydroxy-2-naphthoyl-CoA -> CoA + H+ + 1-4-Dihydroxy-2-naphthoate  (cytosol)

9. rxn04673, EC 2.5.1.-
   1-4-Dihydroxy-2-naphthoate + Phytyl diphosphate -> CO2 + PPi + H+ + Demethylphylloquinone  (cytosol)

10. rxn04674, EC 2.1.1.-
   S-Adenosyl-L-methionine + Demethylphylloquinone -> S-Adenosyl-homocysteine + H+ + Vitamin K1  (cytosol)

11. S-adenosyl-L-methionine:2-nonaprenyl-3-methyl-5-hydroxy-6-methoxy-, EC 2.1.1.64
   S-Adenosyl-L-methionine + 3-Demethylubiquinone-9 <-> S-Adenosyl-homocysteine + Ubiquinone-9  (cytosol)

12. 3-demethylubiquinone-9 3-o-methyltransferase, EC 2.1.1.64
   S-Adenosyl-L-methionine + 2-Octaprenyl-3-methyl-5-hydroxy-6-methoxy-1,4-benzoquinone <-> S-Adenosyl-homocysteine + Ubiquinone-8  (cytosol)

13. 2-hexaprenyl-3-methyl-5-hydroxy-6-methoxy-1,4-benzoquinone methyltransferase, mitochondrial, EC 2.1.1.114
   S-Adenosyl-L-methionine + 2-Hexaprenyl-3-methyl-5-hydroxy-6-methoxy-1,4-benzoquinone <-> S-Adenosyl-homocysteine + H+ + Ubiquinone-6  (cytosol)

14. S-adenosyl-L-methionine:3-polyprenylcatechol 1-O-methyltransferase, EC 2.1.1.-
   S-Adenosyl-L-methionine + 3-Polyprenylcatechol <-> S-Adenosyl-homocysteine + 2-Polyprenyl-6-methoxyphenol  (cytosol)

15. S-adenosyl-L-methionine:3-Polyprenyl-4,5-dihydroxylate5-O-methyltransferase, EC 2.1.1.114
   S-Adenosyl-L-methionine + 3-Polyprenyl-4,5-dihydroxybenzoate <-> S-Adenosyl-homocysteine + 3-Polyprenyl-4-hydroxy-5-methoxybenzoate  (cytosol)

16. S-adenosyl-L-methionine:3-hexaprenyl-4,5-dihydroxylate, EC 2.1.1.114
   S-Adenosyl-L-methionine + 3-Hexaprenyl-4,5-dihydroxybenzoate -> S-Adenosyl-homocysteine + H+ + 3-Hexaprenyl-4-hydroxy-5-methoxybenzoate  (cytosol)

17. 2-octaprenyl-6-hydroxyphenol methylase, EC 2.1.1.64
   S-Adenosyl-L-methionine + 2-Octaprenyl-6-hydroxyphenol -> S-Adenosyl-homocysteine + H+ + 2-Octaprenyl-6-methoxyphenol  (cytosol)

18. rxn03397, EC 2.1.1.-
   S-Adenosyl-L-methionine + 2-Octaprenyl-6-methoxy-1,4-benzoquinone -> S-Adenosyl-homocysteine + H+ + 2-Octaprenyl-3-methyl-6-methoxy-1,4-benzoquinone  (cytosol)

19. S-adenosyl-L-methionine:gamma-tocopherol 5-O-methyltransferase, EC 2.1.1.95
   S-Adenosyl-L-methionine + gamma-Tocopherol -> S-Adenosyl-homocysteine + H+ + Vitamin E  (cytosol)

20. s-adenosylmethione:2-demethylmenaquinol methyltransferase, EC 2.1.1.-
   S-Adenosyl-L-methionine + H+ + 2dmmq7 -> S-Adenosyl-homocysteine + mql7  (cytosol)

21. rxn07335, EC 2.1.1.95
   S-Adenosyl-L-methionine + delta-Tocopherol -> S-Adenosyl-homocysteine + H+ + beta-Tocopherol  (cytosol)